Lysine biosynthesis in Flectobacillus major DSM 103
Subsystem of EMBL GEMs Flectobacillus major DSM 103, a genome-scale metabolic model of Flectobacillus major DSM 103. It holds 4 reactions and 3 genes.
The model file names no subsystems; reactions are grouped by the subsystem or pathway that their identifiers have in BiGG, VMH, KEGG or MetaCyc, so a group may be only a fragment of its pathway.

- 2,3-Dihydrodipicolinate + H+ + Nicotinamide adenine dinucleotide - reduced ⇌ Nicotinamide adenine dinucleotide + 2,3,4,5-Tetrahydrodipicolinate in the cytosol. Dihydrodipicolinate reductase (NADH) reversible (EC 1.3.1.26), encoded by WP_044174172.1.
- Acetyl-CoA + H2O + 2,3,4,5-Tetrahydrodipicolinate → Coenzyme A + N-Acetyl-L-2-amino-6-oxopimelate in the cytosol. L-2,3,4,5-tetrahydrodipicolinate N2-acetyltransferase (EC 2.3.1.89), encoded by WP_044172641.1.
- L-Glutamate + N-Acetyl-L-2-amino-6-oxopimelate ⇌ 2-Oxoglutarate + N6-Acetyl-LL-2,6-diaminoheptanedioate in the cytosol. E N-acetyl-L,L-diaminopimelate aminotransferase (EC 2.6.1.-), encoded by WP_026994278.1.
- H2O + N6-Acetyl-LL-2,6-diaminoheptanedioate ⇌ LL-2,6-Diaminoheptanedioate + Acetate in the cytosol. N-acetyl-L,L-diaminopimelate deacetylase (EC 3.5.1.47), no gene assigned.

Genes: WP_026994278.1, WP_044174172.1, WP_044172641.1